MapMan bin: Amino acid metabolism > degradation > branched-chain amino acid > isoleucine > 3-hydroxypropionate dehydrogenase
Species: Zostera marina
Database: MapMan bin assignment (PLAZA 5.0)
Identifier: 4.2.7.7.1
Parent bin: Amino acid metabolism > degradation > branched-chain amino acid > isoleucine

Genes assigned to this bin (1):
- Zosma06g03080
